MapMan bin: Chromatin organisation > post-translational histone modification > histone deacetylation > HD1 histone deacetylase family > class-I histone deacetylase activities > SNL-HDA19 histone deacetylase complex > key scaffold component SNL
Species: Medicago truncatula
Database: MapMan bin assignment (PLAZA 5.0)
Identifier: 12.3.2.1.1.2.2
Parent bin: Chromatin organisation > post-translational histone modification > histone deacetylation > HD1 histone deacetylase family > class-I histone deacetylase activities > SNL-HDA19 histone deacetylase complex

Genes assigned to this bin (4):
Medtr5g036670 Medtr8g062700 Medtr8g069945 Medtr6g008970
